# Nutrient uptake > nitrogen assimilation > nitrate uptake system > signalling factor (NRG2)

Organism: Ananas comosus
Source: MapMan bin assignment (PLAZA 5.0)

Genes assigned to this bin (1):
- Aco012862

Identifier: 25.1.2.2
Parent bin: Nutrient uptake > nitrogen assimilation > nitrate uptake system
